Organism: Cardamine hirsuta
Source: MapMan bin assignment (PLAZA 5.0)

Genes assigned to this bin (9):
CARHR111180, CARHR111240, CARHR116810, CARHR216580, CARHR230960, CARHR230970, CARHR236180, CARHR236190, CARHR267100

MapMan bin: Amino acid metabolism > degradation > aromatic amino acid > tyrosine > tyrosine aminotransferase (TAT)
Identifier: 4.2.8.4.1
Parent bin: Amino acid metabolism > degradation > aromatic amino acid > tyrosine
